Organism: Glycine max
Source: MapMan bin assignment (MapMan store resource 533)

Genes assigned to this bin (9):
LOC100819342, LOC100801604, LOC100802339, LOC100810834, LOC100798899, LOC100793043, LOC100801056, LOC100812206, LOC100784933

MapMan bin: Solute transport > carrier-mediated transport > nucleoside transporter (ENT)
Identifier: 24.2.16
Parent bin: Solute transport > carrier-mediated transport
